Organism: Daucus carota
Source: MapMan bin assignment (PLAZA 5.0)

Genes assigned to this bin (2):
- DCAR_020438
- DCAR_009034

MapMan bin: Solute transport > primary active transport > P-type ATPase superfamily > P5 family > P5-type cation-transporting ATPase (MIA)
Identifier: 24.1.2.5.1
Parent bin: Solute transport > primary active transport > P-type ATPase superfamily > P5 family
